Organism: Clarias magur. Proteins placed by automatic annotation (unreviewed entries).

Member: hyaluronan synthase (EC 2.4.1.212). Genes: has2 (DAT39_009158, A0A8J4TN05)
  N-acetyl-beta-D-glucosaminyl-(1->4)-[hyaluronan](n) + UDP-alpha-D-glucuronate = [hyaluronan](n+1) + UDP + H(+) [RHEA:12528]
  [hyaluronan](n) + UDP-N-acetyl-alpha-D-glucosamine = N-acetyl-beta-D-glucosaminyl-(1->4)-[hyaluronan](n) + UDP + H(+) [RHEA:20465]

Pathway: hyaluronan biosynthesis (glycan biosynthesis) in Clarias magur.
